2-deoxy-D-ribose degradation I in Paragemmobacter aquarius
Subsystem of Gemmobacter-aquarius (paromita98/RECONSTRUCTION-OF-GENOME-SCALE-METABOLIC-MODEL), a genome-scale metabolic model of Paragemmobacter aquarius. It holds 3 reactions.

1. 2-deoxy-D-ribose-5-phosphate acetaldehyde-lyase (D-glyceraldehyde-3-phosphate-forming), EC 4.1.2.4
   deoxyribose-5-phosphate <-> Acetaldehyde + Glyceraldehyde3-phosphate  (cytosol)
   KEGG R01066; MetaNetX MNXR97787

2. acetaldehyde:NAD+ oxidoreductase (CoA-acetylating), EC 1.2.1.10
   NAD + CoA + Acetaldehyde <-> H+ + NADH + Acetyl-CoA  (cytosol)
   KEGG R00228; MetaNetX MNXR95210

3. butanal:NAD+ oxidoreductase (CoA-acylating), EC 1.2.1.10
   NAD + CoA + Butanal <-> H+ + NADH + Butyryl-CoA  (cytosol)
   KEGG R01172; MetaNetX MNXR96320